Organism: Rattus norvegicus (translated from human by orthology)
Evidence: text mining, prediction, high-throughput screens or automatic expansion of pathway diagrams; not curated as such by hand

Text-mined or predicted regulation:
- A6HC66 regulates transcription of [this gene product] [HTRIdb, PAZAR, DoRothEA confidence D; PMID 19828020]
- Transcription factors without a cited paper, each regulates transcription of [this gene product]: A0A8I5ZMQ8, Spi1 [ENCODE-proximal, PAZAR, DoRothEA confidence D]; Epas1, Foxa1, Hnf4a, Tfap2c, Zfp263 [PAZAR, DoRothEA confidence D]; Esr1, Ets1 [HOCOMOCO, PAZAR, DoRothEA confidence C]; Klf5 [ReMap, DoRothEA confidence D]

Target: Pdlim2
Identifier: Q6AYD6
Protein name: PDZ and LIM domain protein 2